# Chloroalkane and chloroalkene degradation - Georgenia wutianyii
KEGG pathway gez00625
Organism: Georgenia wutianyii (Prokaryotes > Bacteria > Actinomycetota > Georgenia)
Derived from the reference map by orthology, which does not show that the pathway is active here.
Only part of this genome's gene assignments is listed here.
Class: Metabolism > Xenobiotics biodegradation and metabolism

[Reactions]
Formaldehyde => Formate. Formaldehyde + NAD+ + H2O <=> Formate + NADH + H+ (R00604, EC 1.2.1.46). Catalysed by glutathione-independent formaldehyde dehydrogenase: fdhA (FE251_04945).
Chloroacetaldehyde => Chloroacetic acid. Chloroacetaldehyde + NAD+ + H2O <=> Chloroacetic acid + NADH + H+ (R05286, EC 1.2.1.3). Catalysed by aldehyde dehydrogenase (NAD+): FE251_10885.
Chloroacetic acid => Glycolate. Chloroacetic acid + H2O <=> Glycolate + Hydrochloric acid (R05287, EC 3.8.1.3). Catalysed by haloacetate dehalogenase: FE251_06585.
trans-3-Chloro-2-propene-1-ol => trans-3-Chloroallyl aldehyde. trans-3-Chloro-2-propene-1-ol + NAD+ <=> trans-3-Chloroallyl aldehyde + NADH + H+ (R05233, EC 1.1.1.1). Catalysed by acetaldehyde dehydrogenase / alcohol dehydrogenase: adhE (FE251_02440); alcohol dehydrogenase, propanol-preferring: FE251_05535, adhP (FE251_05940), FE251_09260, FE251_09485.
trans-3-Chloroallyl aldehyde => trans-3-Chloroacrylic acid. trans-3-Chloroallyl aldehyde + H2O <=> trans-3-Chloroacrylic acid + 2 H+ (R05237, EC 1.2.1.3). Catalysed by aldehyde dehydrogenase (NAD+): FE251_10885.
cis-3-Chloro-2-propene-1-ol => cis-3-Chloroallyl aldehyde. cis-3-Chloro-2-propene-1-ol + NAD+ <=> cis-3-Chloroallyl aldehyde + NADH + H+ (R05234, EC 1.1.1.1). Catalysed by acetaldehyde dehydrogenase / alcohol dehydrogenase: adhE; alcohol dehydrogenase, propanol-preferring: FE251_05535, adhP, FE251_09260, FE251_09485.
cis-3-Chloroallyl aldehyde => cis-3-Chloroacrylic acid. cis-3-Chloroallyl aldehyde + H2O <=> cis-3-Chloroacrylic acid + 2 H+ (R05238, EC 1.2.1.3). Catalysed by aldehyde dehydrogenase (NAD+): FE251_10885.
